23S rRNA modification in Caldibacillus thermoamylovorans SSBM

Genome GCF_003096215.1 (Bacilli); 7 of 12 orthologous groups present.

- RlmH, 23S rRNA pseudoU1915 N3-methylase RlmH (COG1576; EC 2.1.1.177): CQJ30_RS18935 (WP_041902372.1, 159 aa)
  pseudouridine(1915) in 23S rRNA + S-adenosyl-L-methionine = N(3)-methylpseudouridine(1915) in 23S rRNA + S-adenosyl-L-homocysteine + H(+)
- RlmL, 23S rRNA G2445 N2-methylase RlmL (COG0116; EC 2.1.1.173): CQJ30_RS11160 (WP_041847808.1, 377 aa)
  guanosine(2445) in 23S rRNA + S-adenosyl-L-methionine = N(2)-methylguanosine(2445) in 23S rRNA + S-adenosyl-L-homocysteine + H(+)
- RlmN, 23S rRNA A2503 and tRNA A37 adenine C2-methylase RlmN (COG0820; EC 2.1.1.192): CQJ30_RS10245 (WP_095141314.1, 351 aa)
  (1) adenosine(2503) in 23S rRNA + 2 reduced [2Fe-2S]-[ferredoxin] + 2 S-adenosyl-L-methionine = 2-methyladenosine(2503) in 23S rRNA + 5'-deoxyadenosine + L-methionine + 2 oxidized [2Fe-2S]-[ferredoxin] + S-adenosyl-L-homocysteine. (2) adenosine(37) in tRNA + 2 reduced [2Fe-2S]-[ferredoxin] + 2 S-adenosyl-L-methionine = 2-methyladenosine(37) in tRNA + 5'-deoxyadenosine + L-methionine + 2 oxidized [2Fe-2S]-[ferredoxin] + S-adenosyl-L-homocysteine
- RlhA, 23S rRNA C2501 and tRNA U34 5'-hydroxylation protein RlhA/YrrN/YrrO (COG0826): CQJ30_RS12720 (WP_108898327.1, 426 aa), CQJ30_RS12725 (WP_108898328.1, 308 aa)
- RluA, 23S rRNA- or tRNA-specific pseudouridine synthase RluA (COG0564; EC 5.4.99.28;EC 5.4.99.29): CQJ30_RS06155 (WP_244910506.1, 309 aa), CQJ30_RS06685 (WP_108897806.1, 304 aa), CQJ30_RS07930 (WP_108897901.1, 303 aa)
  uridine(32) in tRNA = pseudouridine(32) in tRNA; uridine(746) in 23S rRNA = pseudouridine(746) in 23S rRNA
- MrnC, 23S rRNA maturation mini-RNase III (COG1939; EC 3.1.26.-): CQJ30_RS00600 (WP_034766976.1, 141 aa)
- YhaM, 23S rRNA maturation 3'-5' exoribonuclease YhaM (COG3481): CQJ30_RS06330 (WP_108897778.1, 314 aa)
Not found in this genome: RlmE (COG0293), RlmF (COG3129), RlmJ (COG2961), RlmK (COG1092), RlmM (COG2933)
